Organism: Thermoflavifilum aggregans. Proteins placed by automatic annotation (unreviewed entries).

Member: alpha,alpha-trehalose-phosphate synthase (UDP-forming) (EC 2.4.1.15). Genes: BXY57_1924 (A0A2M9CWM8)
  D-glucose 6-phosphate + UDP-alpha-D-glucose = alpha,alpha-trehalose 6-phosphate + UDP + H(+) [RHEA:18889]

Pathway: trehalose biosynthesis (glycan biosynthesis) in Thermoflavifilum aggregans.
